# Protein biosynthesis > organelle machinery > mitochondrial ribosome > mitochondrial ribosome-associated proteins

Organism: Triticum turgidum
Source: MapMan bin assignment (PLAZA 5.0)

Protein biosynthesis > organelle machinery > mitochondrial ribosome > mitochondrial ribosome-associated proteins > regulatory protein (PNM1) (2):
TRITD2Av1G059090 TRITD2Bv1G069450

Protein biosynthesis > organelle machinery > mitochondrial ribosome > mitochondrial ribosome-associated proteins > regulatory protein (PPR336) (2):
TRITD3Av1G203250, TRITD3Bv1G183290

Protein biosynthesis > organelle machinery > mitochondrial ribosome > mitochondrial ribosome-associated proteins > ribosome biogenesis GTPase (SIN2) (3):
TRITD2Bv1G160770, TRITD5Av1G006260, TRITD5Bv1G005080

Identifier: 17.7.1.3
Parent bin: Protein biosynthesis > organelle machinery > mitochondrial ribosome
Child terms with annotated genes: Protein biosynthesis > organelle machinery > mitochondrial ribosome > mitochondrial ribosome-associated proteins > regulatory protein (PNM1) (2); Protein biosynthesis > organelle machinery > mitochondrial ribosome > mitochondrial ribosome-associated proteins > regulatory protein (PPR336) (2); Protein biosynthesis > organelle machinery > mitochondrial ribosome > mitochondrial ribosome-associated proteins > ribosome biogenesis GTPase (SIN2) (3)
